# Glycine, serine and threonine metabolism - Comamonas endophytica
KEGG pathway cenp00260
Organism: Comamonas endophytica (Prokaryotes > Bacteria > Betaproteobacteria > Comamonas)
Genes are placed on KEGG's reference pathway by orthology. The organism may not use every step.
Class: Metabolism > Amino acid metabolism

## Threonine biosynthesis, aspartate => homoserine => threonine (module M00018, complete in this genome)
1) L-Aspartate => 4-Phospho-L-aspartate. ATP + L-Aspartate <=> ADP + 4-Phospho-L-aspartate (R00480, EC 2.7.2.4). Catalysed by aspartate kinase: M9799_13725.
2) 4-Phospho-L-aspartate => L-Aspartate 4-semialdehyde. L-Aspartate 4-semialdehyde + Orthophosphate + NADP+ <=> 4-Phospho-L-aspartate + NADPH + H+ (R02291, EC 1.2.1.11). Catalysed by aspartate-semialdehyde dehydrogenase: asd (M9799_04205).
3) L-Aspartate 4-semialdehyde <=> L-Homoserine. L-Homoserine + NAD+ <=> L-Aspartate 4-semialdehyde + NADH + H+ (R01773, EC 1.1.1.3). Catalysed by homoserine dehydrogenase: M9799_04105. Alternatively: L-Homoserine + NADP+ <=> L-Aspartate 4-semialdehyde + NADPH + H+ (R01775, EC 1.1.1.3). Catalysed by homoserine dehydrogenase: M9799_04105.
4) L-Homoserine => O-Phospho-L-homoserine. ATP + L-Homoserine <=> ADP + O-Phospho-L-homoserine (R01771, EC 2.7.1.39). Catalysed by homoserine kinase type II: M9799_04515.
5) O-Phospho-L-homoserine => L-Threonine. O-Phospho-L-homoserine + H2O <=> L-Threonine + Orthophosphate (R01466, EC 4.2.3.1). Catalysed by threonine synthase: thrC (M9799_04100).

## Serine biosynthesis, glycerate-3P => serine (module M00020, complete in this genome)
1) 3-Phospho-D-glycerate <=> 3-Phosphonooxypyruvate. 3-Phospho-D-glycerate + NAD+ <=> 3-Phosphonooxypyruvate + NADH + H+ (R01513, EC 1.1.1.95). Catalysed by D-3-phosphoglycerate dehydrogenase / 2-oxoglutarate reductase: M9799_00375, serA (M9799_04950), M9799_07750, M9799_15245, M9799_16790.
2) 3-Phosphonooxypyruvate <=> O-Phospho-L-serine. O-Phospho-L-serine + 2-Oxoglutarate <=> 3-Phosphonooxypyruvate + L-Glutamate (R04173, EC 2.6.1.52). Catalysed by phosphoserine aminotransferase: serC (M9799_14730).
3) O-Phospho-L-serine => L-Serine. O-Phospho-L-serine + H2O <=> L-Serine + Orthophosphate (R00582, EC 3.1.3.3). Catalysed by phosphoserine phosphatase: serB (M9799_01845).

## Glycine cleavage system (module M00621, complete in this genome)
1) Glycine + Lipoylprotein <=> [Protein]-S8-aminomethyldihydrolipoyllysine + CO2 (R03425, EC 1.4.4.2). Catalysed by glycine cleavage system P protein (glycine dehydrogenase): gcvP (M9799_00675).
2) [Protein]-S8-aminomethyldihydrolipoyllysine + Tetrahydrofolate <=> Dihydrolipoylprotein + 5,10-Methylenetetrahydrofolate + Ammonia (R04125, EC 2.1.2.10). Catalysed by glycine cleavage system T protein (aminomethyltransferase): gcvT (M9799_00665).
3) Dihydrolipoylprotein => Lipoylprotein. Dihydrolipoylprotein + NAD+ <=> Lipoylprotein + NADH + H+ (R03815, EC 1.8.1.4). Catalysed by dihydrolipoyl dehydrogenase: lpdA (M9799_15735), M9799_15970, lpdA (M9799_16220).
4) From the substrate of step 2: Glycine + Tetrahydrofolate => Ammonia + 5,10-Methylenetetrahydrofolate. Glycine + Tetrahydrofolate + NAD+ <=> 5,10-Methylenetetrahydrofolate + Ammonia + CO2 + NADH + H+ (R01221, EC 1.4.1.27). Catalysed by glycine cleavage system P protein (glycine dehydrogenase): gcvP; dihydrolipoyl dehydrogenase: lpdA, M9799_15970; glycine cleavage system T protein (aminomethyltransferase): gcvT; glycine cleavage system H protein: gcvH (M9799_00670).

## Further reactions
- Glycine <=> L-Serine. 5,10-Methylenetetrahydrofolate + Glycine + H2O <=> Tetrahydrofolate + L-Serine (R00945, EC 2.1.2.1). Catalysed by glycine hydroxymethyltransferase: M9799_02905.
- L-Serine => Pyruvate. L-Serine <=> Pyruvate + Ammonia (R00220, EC 4.3.1.19). Catalysed by threonine dehydratase: ilvA (M9799_05845), M9799_08005, M9799_15175.
- L-Threonine => 2-Oxobutanoate. L-Threonine <=> 2-Oxobutanoate + Ammonia (R00996, EC 4.3.1.19). Catalysed by threonine dehydratase: ilvA, M9799_08005, M9799_15175.
- L-Serine => Phosphatidylserine. CDP-diacylglycerol + L-Serine <=> CMP + Phosphatidylserine (R01800, EC 2.7.8.8). Catalysed by CDP-diacylglycerol---serine O-phosphatidyltransferase: pssA (M9799_02465).
- L-Serine => L-Tryptophan. L-Serine + Indoleglycerol phosphate <=> L-Tryptophan + D-Glyceraldehyde 3-phosphate + H2O (R02722, EC 4.2.1.20). Catalysed by tryptophan synthase alpha chain: trpA (M9799_04230); tryptophan synthase beta chain: trpB (M9799_04225).
- D-Glycerate <=> Hydroxypyruvate. D-Glycerate + NAD+ <=> Hydroxypyruvate + NADH + H+ (R01388, EC 1.1.1.29). Catalysed by glycerate dehydrogenase: M9799_19640.
- D-Glycerate => 2-Phospho-D-glycerate. D-Glycerate + ATP <=> 2-Phospho-D-glycerate + ADP (R08572, EC 2.7.1.165). Catalysed by glycerate 2-kinase: M9799_12475.
- 2-Phospho-D-glycerate <=> 3-Phospho-D-glycerate (R01518, EC 5.4.2.11). Catalysed by 2,3-bisphosphoglycerate-dependent phosphoglycerate mutase: gpmA (M9799_11590); 2,3-bisphosphoglycerate-dependent phosphoglycerate mutase: M9799_10100.

## Other genes on the map
- M9799_06395: glyoxylate/hydroxypyruvate reductase
- M9799_13450: glyoxylate/hydroxypyruvate reductase
- M9799_13590: glyoxylate/hydroxypyruvate reductase
- M9799_17405: glyoxylate/hydroxypyruvate reductase

## Modules complete in this genome
- Serine biosynthesis, glycerate-3P => serine (M00020)
- Threonine biosynthesis, aspartate => homoserine => threonine (M00018)
- Glycine cleavage system (M00621)
